Phosphonate and phosphinate metabolism in Chryseobacterium arthrosphaerae
Subsystem of 651561.15 (emmamglass/ProbioticsAndWomensHealth), a genome-scale metabolic model of Chryseobacterium arthrosphaerae. It holds 3 reactions and 5 genes.
The model file names no subsystems; reactions are grouped by the subsystem or pathway that their identifiers have in BiGG, VMH, KEGG or MetaCyc, so a group may be only a fragment of its pathway.
Identifiers like vsp:VS_1280 are KEGG genes, often of other species, which seem to stand in for this genome's matching genes.

1. acetyl-CoA:demethylphosphinothricin N-acetyltransferase, EC 2.3.1.-, 2.3.1.183
   Demethylphosphinothricin + Acetyl-CoA ⇌ CoA + N-Adpt + H+  (cytosol)
   Genes: vsp:VS_1280 or vct:JV59_32675 or rbs:RHODOSMS8_00830

2. 2-Phosphonoacetaldehyde phosphonohydrolase, EC 3.11.1.1
   Phosphonoacetaldehyde + H2O → Phosphate + H+ + Acetaldehyde  (cytosol)
   Genes: ari:UM93_09810

3. Phosphonoacetate phosphonohydrolase, EC 3.11.1.2
   Fosfonet + H2O → Phosphate + Acetate + H+  (cytosol)
   Genes: sphx:E5675_16840

Genes: vsp:VS_1280, vct:JV59_32675, rbs:RHODOSMS8_00830, ari:UM93_09810, sphx:E5675_16840